Arsenic uptake and detoxification

Organism: Humulus lupulus
Source: Plant Reactome R-HLH-9618218; GO: arsenate ion transmembrane transport (GO:1901684)

Inferred computationally, by protein orthology, from the curated rice pathway; names of forms and residue numbers follow that pathway's proteins.

Part of: Response to heavy metals

Steps (the source gives no order; links and order are inferred where one step's product is used by another), forming a cycle whose starting point here is arbitrary:

1. Arsenite export Lsi2
arsenite(3-) [cytosol] → arsenite(3-) [extracellular region]
Enzyme or catalyst: Homologues of Lsi2 [plasma membrane], arsenite transmembrane transporter activity
Where:
  Homologues of Lsi2 = any of HUMLU_hap_000433F_002.g16.t2, HUMLU_hap_000758F_009.g2.t1
Followed by: step 2, step 3

2. Arsenite import by aquaporins
arsenite(3-) [extracellular region] → arsenite(3-) [cytosol]
Enzyme or catalyst: Aquaporins [plasma membrane], arsenite transmembrane transporter activity
Where:
  Aquaporins = any of Homologues of Lsi1, HUMLU_hap_000101F_007.g8.t1, Homologues of NIP3;2
  Homologues of Lsi1 = any of HUMLU_hap_000049F_038.g7.t1, HUMLU_hap_000049F_009.g1.t1, HUMLU_hap_000049F_012.g1.t1, HUMLU_hap_000049F_032.g4.t1
  Homologues of NIP3;2 = any of HUMLU_hap_001026F_003.g4.t1, HUMLU_hap_004421F_003.g2.t1, HUMLU_hap_002289F_002.g1.t1, HUMLU_hap_002289F_001.g1.t1, HUMLU_hap_000008F_055.g3.t1
Followed by: step 1

3. Arsenite import by NRAMP1
arsenite(3-) [extracellular region] → arsenite(3-) [cytosol]
Enzyme or catalyst: HUMLU_hap_010472F.g8.t1 [plasma membrane], arsenite transmembrane transporter activity
Followed by: step 1

4. Arsenate import by PT8
arsenate [extracellular region] → arsenate [cytosol]
Enzyme or catalyst: Homologues of PT8 [plasma membrane], arsenate ion transmembrane transporter activity
Where:
  arsenate = arsenic acid
  Homologues of PT8 = any of HUMLU_hap_003727F_004.g1.t1, HUMLU_hap_003727F_004.g2.t1, HUMLU_hap_005432F_001.g2.t1

5. Arsenate import by PT1
arsenate [extracellular region] → arsenate [cytosol]
Enzyme or catalyst: Homologues of PT8 [plasma membrane], arsenate ion transmembrane transporter activity

6. DMAA import
DMAA [extracellular region] → DMAA [cytosol]
Enzyme or catalyst: Homologues of Lsi1 [plasma membrane], obsolete inorganic molecular entity transmembrane transporter activity
Where:
  DMAA = dimethylarsinic acid

7. MMAA import
MMAA [extracellular region] → MMAA [cytosol]
Where:
  MMAA = methylarsonic acid

8. Arsenate import by PT4
arsenate [extracellular region] → arsenate [cytosol]
Enzyme or catalyst: Homologues of PT8 [plasma membrane], arsenate ion transmembrane transporter activity

Participating genes (16): HUMLU_hap_000008F_055.g3.t1, HUMLU_hap_000049F_009.g1.t1, HUMLU_hap_000049F_012.g1.t1, HUMLU_hap_000049F_032.g4.t1, HUMLU_hap_000049F_038.g7.t1, HUMLU_hap_000101F_007.g8.t1, HUMLU_hap_000433F_002.g16.t2, HUMLU_hap_000758F_009.g2.t1, HUMLU_hap_001026F_003.g4.t1, HUMLU_hap_002289F_001.g1.t1, HUMLU_hap_002289F_002.g1.t1, HUMLU_hap_003727F_004.g1.t1, HUMLU_hap_003727F_004.g2.t1, HUMLU_hap_004421F_003.g2.t1, HUMLU_hap_005432F_001.g2.t1, HUMLU_hap_010472F.g8.t1